# Carbohydrate metabolism > starch metabolism > degradation > phosphorylation > phosphoglucan, water dikinase (PWD)

Organism: Eucalyptus grandis
Source: MapMan bin assignment (PLAZA 5.0)

Genes assigned to this bin (1):
- LOC104456329 (phosphoglucan, water dikinase, chloroplastic)

Identifier: 3.2.3.1.2
Parent bin: Carbohydrate metabolism > starch metabolism > degradation > phosphorylation
